Path2Models BMID000000142254: Streptomycin biosynthesis
Organism: Leishmania donovani
5 reactions and 6 genes.
The model assigns no subsystems; reactions are grouped by the KEGG pathway of their KEGG reaction, so a group may be only a fragment of its pathway. Arrows are two-way because the pipeline did not curate directions.

- H(+) + beta-D-glucose 6-phosphate(2-) + ADP <=> ATP + D-glucopyranose in the intracellular. ATP:D-glucose 6-phosphotransferase (EC 2.7.1.1, 2.7.1.2), encoded by LDBPK_210300 or LDBPK_362450.
- beta-D-glucose 6-phosphate(2-) <=> 1D-myo-inositol 3-phosphate(2-) in the intracellular. 1D-myo-inositol-3-phosphate lyase (isomerizing) (EC 5.5.1.4), encoded by LDBPK_141450.
- H2O + 1D-myo-inositol 3-phosphate(2-) <=> myo-inositol + phosphate in the intracellular. 1D-myo-Inositol 3-phosphate phosphohydrolase (EC 3.1.3.25), encoded by LDBPK_171510.
- H2O + dTDP-4-dehydro-6-deoxy-alpha-D-glucose <=> dTDP-alpha-D-glucose in the intracellular. dTDPglucose 4,6-hydro-lyase (EC 4.2.1.46), encoded by LDBPK_262240.
- beta-D-glucose 6-phosphate(2-) <=> alpha-D-glucose 1-phosphate(2-) in the intracellular. alpha-D-Glucose 1-phosphate 1,6-phosphomutase (EC 5.4.2.2, 5.4.2.5), encoded by LDBPK_210700.